Organism: Labedella populi. Proteins placed by automatic annotation (unreviewed entries).

Member: UDP-glucose--hexose-1-phosphate uridylyltransferase (EC 2.7.7.12). Genes: galT (ELQ92_12370, A0A3S4BZ26)
  alpha-D-galactose 1-phosphate + UDP-alpha-D-glucose = alpha-D-glucose 1-phosphate + UDP-alpha-D-galactose [RHEA:13989]
Member: UDP-glucose 4-epimerase (EC 5.1.3.2). Genes: galE (ELQ92_12380, A0A444Q6T2)
  UDP-alpha-D-glucose = UDP-alpha-D-galactose [RHEA:22168]

Pathway: galactose metabolism (carbohydrate metabolism) in Labedella populi.
